A KEGG organism pathway
Organism: Colletes gigas (Eukaryotes > Animals > Insects > Hymenoptera)
Projected from a reference pathway through KEGG orthologs, so not all of it need apply to this organism.

Interactions and regulation (reference wiring, genes placed by orthology)
Key: -> activation, -| inhibition, => induced expression, =| repressed expression, --- binding, -+- dissociation, ..> indirect effect, -/- lost interaction, ... state change.
babo phosphorylates Smox
the complex of EndoA/EndoB + Cbl --- Egfr/122394896 [FGFR2]
the complex of lqf + Eps-15 --- Egfr/122394896 [FGFR2]
Cbl group (Cbl, Nedd4, elgi, Smurf, Su(dx), 122405097 [TRAF6]) ubiquitinates Egfr/122394896 [FGFR2]
Src64B phosphorylates 122404675 [CAV3]
Vps45 --- Rbsn-5
Rbsn-5 --- Past1
Past1 --- Rip11
Rip11 --- Rab11
Vps60 --- Vps4
Vps4 --- Vta1
122402889 [CHMP7] --- shrb
shrb --- ALiX
Chmp1 --- the complex of Vps4 + Vta1; Vps2
Hrs --- Stam
Mvb12 --- ALiX

Genes
PIP5K59B (122401269): phosphatidylinositol 4-phosphate 5-kinase type-1 beta isoform X1 [K00889; EC 2.7.1.68]
Gprk1 (122396225): G protein-coupled receptor kinase 1 isoform X1 [K00910; EC 2.7.11.15]
Pld (122401340): phospholipase D2 [K01115; EC 3.1.4.4]
shi (122398516): dynamin isoform X1 [K01528; EC 3.6.5.5]
122405097: TNF receptor-associated factor 6-like [K03175; EC 2.3.2.27]
122395481: heat shock cognate 71 kDa protein-like [K03283]
Hsc70-4 (122396222): heat shock 70 kDa protein cognate 4-like [K03283]
Egfr (122399503): epidermal growth factor receptor isoform X1 [K04361; EC 2.7.10.1]
122399205: cdc42 homolog [K04393]
122399706: cdc42 homolog [K04393]
Rho1 (122400024): ras-like GTP-binding protein Rho1 isoform X1 [K04513]
Chc (122402280): clathrin heavy chain [K04646]
babo (122399433): TGF-beta receptor type-1 isoform X1 [K04674; EC 2.7.11.30]
Smurf (122404616): E3 ubiquitin-protein ligase SMURF1 isoform X1 [K04678; EC 2.3.2.26]
Sara (122397310): MAD, mothers against decapentaplegic interacting protein [K04679]
Stam (122402163): signal transducing adaptor molecule [K04705]
Cbl (122400043): E3 ubiquitin-protein ligase CBL-B [K04707; EC 2.3.2.27]
122394896: fibroblast growth factor receptor homolog 1-like isoform X1 [K05093; EC 2.7.10.1]
Su(dx) (122397268): E3 ubiquitin-protein ligase Su(dx) [K05633; EC 2.3.2.26]
Src64B (122402031): tyrosine-protein kinase Src64B isoform X1 [K05704; EC 2.7.10.2]
Arpc5 (122398409): actin related protein 2/3 complex, subunit 5 [K05754]
Arpc4 (122397170): actin related protein 2/3 complex, subunit 4 [K05755]
Arpc3A (122397612): actin related protein 2/3 complex, subunit 3 [K05756]
Arpc1 (122395328): actin related protein 2/3 complex, subunit 1A/1B [K05757]
Arpc2 (122397229): actin related protein 2/3 complex, subunit 2 [K05758]
aPKC (122399749): atypical protein kinase C [K06069; EC 2.7.11.13]
par-6 (122399529): partitioning defective protein 6 [K06093]
Rab35 (122404517): ras-related protein Rab-35 [K07876]
Rab5 (122397225): ras-related protein Rab-5C isoform X1 [K07888, K07889]
Rab7 (122396882): ras-related protein rab7 [K07897; EC 3.6.5.2]
Rab8 (122402277): ras-related protein Rab-8A-like isoform X1 [K07901]
Rab10 (122401977): ras-related protein Rab-10 [K07903]
Rab11 (122402947): ras-related protein Rab-11A [K07904]
Arf79F (122395120): ADP-ribosylation factor 1 [K07937]
Arf102F (122404668): ADP-ribosylation factor 2 [K07939]
Arf51F (122404856): ADP-ribosylation factor 6 [K07941]
Gprk2 (122405451): G protein-coupled receptor kinase 2 isoform X1 [K08291; EC 2.7.11.16]
cpa (122399231): F-actin-capping protein subunit alpha [K10364]
cpb (122398652): F-actin-capping protein subunit beta [K10365]
Khc (122404861): kinesin heavy chain isoform X1 [K10396; EC 5.6.1.3]
Nedd4 (122399844): E3 ubiquitin-protein ligase Nedd-4 isoform X1 [K10591; EC 2.3.2.26]
EndoA (122403878): endophilin-A [K11247]
EndoB (122405546): endophilin-B1 [K11248]
AP-2alpha (122402450): AP-2 complex subunit alpha [K11824]
AP-2mu (122404600): AP-2 complex subunit mu-1 [K11826]
AP-2sigma (122404188): AP-2 complex subunit sigma-1 [K11827]
122396333: ubiquitin carboxyl-terminal hydrolase 8-like [K11839; EC 3.4.19.12]
122394900: STAM-binding protein isoform X1 [K11866; EC 3.4.19.12]
elgi (122395161): E3 ubiquitin-protein ligase NRDP1 isoform X1 [K11981; EC 2.3.2.27]
Hrs (122396418): hepatocyte growth factor-regulated tyrosine kinase substrate [K12182]
TSG101 (122395001): tumor susceptibility gene 101 protein [K12183]
Vsp37A (122401754): vacuolar protein sorting-associated protein 37A [K12185]
Vps37B (122402373): vacuolar protein sorting-associated protein 37B [K12185]
Mvb12 (122398103): ESCRT-I complex subunit MVB12 [K12186]
lsn (122398059): vacuolar-sorting protein SNF8 [K12188]
Vps25 (122399212): vacuolar protein-sorting-associated protein 25 [K12189]
Vps36 (122401372): vacuolar protein-sorting-associated protein 36 [K12190]
Vps2 (122395684): charged multivesicular body protein 2a [K12191]
Vps24 (122405194): charged multivesicular body protein 3 [K12193]
shrb (122403700): charged multivesicular body protein 4c [K12194]
Vps20 (122401378): charged multivesicular body protein 6 [K12195]
Vps4 (122395444): vacuolar protein-sorting-associated protein 4 [K12196]
Chmp1 (122399235): charged multivesicular body protein 1b [K12197]
Vps60 (122396063): charged multivesicular body protein 5 [K12198]
Vta1 (122398528): vacuolar protein sorting-associated protein VTA1 [K12199]
ALiX (122401042): programmed cell death 6-interacting protein [K12200]
lqf (122395416): epsin [K12471]
Eps-15 (122402759): epidermal growth factor receptor substrate 15 [K12472]
122398252: low density lipoprotein receptor adapter protein 1 [K12474]
Dab (122397040): disabled homolog 2 [K12475]
Vps45 (122404649): vacuolar protein sorting-associated protein 45 [K12479]
Rbpn-5 (122404598): Rab GTPase-binding effector protein 1 [K12480]
Rbsn-5 (122396272): rabenosyn-5 [K12481]
122401125: RUN and FYVE domain-containing protein 1/2 [K12482]
Past1 (122398731): EH domain-containing protein 1 [K12483]
Rip11 (122397620): Rab11 family-interacting protein 1/2/5 [K12484]
nuf (122402654): Rab11 family-interacting protein 3/4 [K12485]
122401354: stromal membrane-associated protein [K12486]
Git (122398725): G protein-coupled receptor kinase interactor 2 [K12487]
Asap (122402227): Arf-GAP with SH3 domain, ANK repeat and PH domain-containing protein [K12488]
CenB1A (122400955): arf-GAP with coiled-coil, ANK repeat and PH domain-containing protein 2 [K12489]
CenG1A (122396940): Arf-GAP with GTPase, ANK repeat and PH domain-containing protein 1/3/4/5/6/9/11 [K12491]
ArfGAP1 (122396739): ADP-ribosylation factor GTPase-activating protein 1 [K12492]
ArfGAP3 (122399404): ADP-ribosylation factor GTPase-activating protein 2/3 [K12493]
Efa6 (122405219): PH and SEC7 domain-containing protein [K12494]
siz (122396381): IQ motif and SEC7 domain-containing protein [K12495]
Amph (122404474): amphiphysin [K12562]
122404675: caveolin 3 [K12959]
122402889: charged multivesicular body protein 7 [K15053]
Arp2 (122399946): actin-related protein 2 isoform X1 [K17260]
Snx1 (122398773): sorting nexin-1/2 [K17917]
Snx3 (122398405): sorting nexin-3/12 [K17918]
122400127: sorting nexin-4 [K17919]
Snx6 (122403021): sorting nexin-5/6/32 [K17920]
step (122395350): cytohesin [K18441]
Sec71 (122403938): brefeldin A-inhibited guanine nucleotide-exchange protein [K18442]
garz (122403088): Golgi-specific brefeldin A-resistance guanine nucleotide exchange factor 1 [K18443]
122398863: WASH complex subunit 1 [K18461]
nclb (122403289): WASH complex subunit 2 [K18462]
CCDC53 (122395166): WASH complex subunit 3 [K18463]
Strump (122402218): WASH complex subunit 5 [K18464]
SWIP (122398946): WASH complex subunit 4 [K18465]
Vps26 (122395153): vacuolar protein sorting-associated protein 26A/B [K18466]
Vps29 (122400810): vacuolar protein sorting-associated protein 29 [K18467]
Vps35 (122405114): vacuolar protein sorting-associated protein 35 [K18468]
Arp3 (122395131): actin-related protein 3 [K18584]
122397211: uncharacterized protein LOC122397211 [K18584]
122397774: maspardin [K19367]
Ist1 (122399234): vacuolar protein sorting-associated protein IST1 [K19476]
Smox (122400046): mothers against decapentaplegic homolog 3 [K23605]
122395204: neural Wiskott-Aldrich syndrome protein [K23612]

This pathway is Endocytosis - Colletes gigas.
KEGG pathway cgig04144
Class: Cellular Processes > Transport and catabolism

Endocytosis is a mechanism for cells to remove ligands, nutrients, and plasma membrane (PM) proteins, and lipids from the cell surface, bringing them into the cell interior. Transmembrane proteins entering through clathrin-dependent endocytosis (CDE) have sequences in their cytoplasmic domains that bind to the APs (adaptor-related protein complexes) and enable their rapid removal from the PM. In addition to APs and clathrin, there are numerous accessory proteins including dynamin. Depending on the various proteins that enter the endosome membrane, these cargoes are sorted to distinct destinations. Some cargoes, such as nutrient receptors, are recycled back to the PM. Ubiquitylated membrane proteins, such as activated growth-factor receptors, are sorted into intraluminal vesicles and eventually end up in the lysosome lumen via multivesicular endosomes (MVEs). There are distinct mechanisms of clathrin-independent endocytosis (CIE) depending upon the cargo and the cell type.
